A KEGG organism pathway
Organism: Bubalus kerabau (carabao) (Eukaryotes > Animals > Mammals > Artiodactyla)
Projected from a reference pathway through KEGG orthologs, so not all of it need apply to this organism.
Only part of this genome's gene assignments is listed here.

## Interactions and regulation (reference wiring, genes placed by orthology)
- Key: -> activation, -| inhibition, => induced expression, =| repressed expression, --- binding, -+- dissociation, ..> indirect effect, -/- lost interaction, ... state change.
- Retinoate/9-cis-Retinoic acid -/- RXRA/RXRG
- BCL2 -| BAX
- APAF1 -/- CASP9
- CASP9 -/- CASP3
- SKP2 -| CDKN1B
- CDKN1B -| the complex of CCNE2/CCNE1 + CDK2
- the complex of CCNE2/CCNE1 + CDK2 phosphorylates RB1
- E2F1/E2F2/E2F3 -+- RB1
- the complex of MAX/129629595 [MAX] + MYC => CDK4/CDK6
- the complex of MAX/129629595 [MAX] + MYC -| ZBTB17
- ZBTB17 => CDKN2B
- CDKN2B -| CDK4/CDK6
- CDK4/CDK6 phosphorylates RB1
- LAMC1 group (LAMC1, LAMB1, LAMA2, LAMA1, FN1, COL4A2, COL4A1, COL4A6, COL4A5, COL4A4, COL4A3, LAMA5, LAMA4, LAMB2, LAMB3, LAMB4, LAMC2, LAMC3) -> the complex of ITGB1/129637122 [ITGB1] + ITGA2B group (ITGA2B, ITGA2, ITGA3, ITGA6, ITGAV)
- the complex of ITGB1/129637122 [ITGB1] + ITGA2B group -> PTK2
- PTK2 -> PIK3CA group (PIK3CA, PIK3CB, PIK3CD, PIK3R2, PIK3R1, PIK3R3)
- PIK3CA group is linked to AKT2/AKT1/AKT3 via Phosphatidylinositol-3,4,5-trisphosphate
- AKT2/AKT1/AKT3 -> CHUK/IKBKB/IKBKG (phosphorylation)
- CHUK/IKBKB/IKBKG phosphorylates NFKBIA
- NFKBIA -+- NFKB1/RELA
- NFKB1/RELA => BIRC2 group (BIRC2, BIRC3, XIAP, BIRC7); BCL2L1; TRAF1 group (TRAF1, TRAF2, TRAF3, TRAF6, TRAF4, TRAF5); PTGS2; NOS2
- PTEN -/- Phosphatidylinositol-3,4,5-trisphosphate

## Genes
- PIK3CA (129643848): phosphatidylinositol-4,5-bisphosphate 3-kinase catalytic subunit alpha/beta/delta [K00922; EC 2.7.1.153]
- PIK3CB (129644127): phosphatidylinositol-4,5-bisphosphate 3-kinase catalytic subunit alpha/beta/delta [K00922; EC 2.7.1.153]
- PIK3CD (129653077): phosphatidylinositol-4,5-bisphosphate 3-kinase catalytic subunit alpha/beta/delta [K00922; EC 2.7.1.153]
- PTEN (129636851): phosphatidylinositol-3,4,5-trisphosphate 3-phosphatase and dual-specificity protein phosphatase PTEN [K01110; EC 3.1.3.16, 3.1.3.48, 3.1.3.67]
- APAF1 (129649230): apoptotic protease-activating factor [K02084]
- CDK4 (129650362): cyclin-dependent kinase 4 [K02089; EC 2.7.11.22]
- CDK6 (129658878): cyclin-dependent kinase 6 [K02091; EC 2.7.11.22]
- BAX (129632171): apoptosis regulator BAX [K02159]
- BCL2 (129636234): apoptosis regulator Bcl-2 [K02161]
- CASP3 (129643179): caspase 3 [K02187; EC 3.4.22.56]
- CDK2 (129649708): cyclin-dependent kinase 2 [K02206; EC 2.7.11.22]
- NFKB1 (129657537): nuclear factor NF-kappa-B p105 subunit [K02580]
- PIK3R2 (129623668): phosphoinositide-3-kinase regulatory subunit alpha/beta/delta [K02649]
- PIK3R1 (129633234): phosphoinositide-3-kinase regulatory subunit alpha/beta/delta [K02649]
- PIK3R3 (129655509): phosphoinositide-3-kinase regulatory subunit alpha/beta/delta [K02649]
- TRAF1 (129650724): TNF receptor-associated factor 1 [K03172]
- TRAF2 (129623754): TNF receptor-associated factor 2 [K03173; EC 2.3.2.27]
- TRAF3 (129634159): TNF receptor-associated factor 3 [K03174]
- TRAF6 (129629321): TNF receptor-associated factor 6 [K03175; EC 2.3.2.27]
- POLK (129620837): DNA polymerase kappa [K03511; EC 2.7.7.7]
- SKP2 (129633276): F-box and leucine-rich repeat protein 1 (S-phase kinase-associated protein 2) [K03875]
- MYC (129626603): Myc proto-oncogene protein [K04377]
- CASP9 (129653192): caspase 9 [K04399; EC 3.4.22.62]
- GADD45B (129642090): growth arrest and DNA-damage-inducible protein [K04402]
- GADD45G (129650531): growth arrest and DNA-damage-inducible protein [K04402]
- GADD45A (129655295): growth arrest and DNA-damage-inducible protein [K04402]
- MAX (129621674): Max protein [K04453]
- 129629595: Max protein [K04453]
- AKT2 (129630832): RAC serine/threonine-protein kinase [K04456; EC 2.7.11.1]
- AKT1 (129633877): RAC serine/threonine-protein kinase [K04456; EC 2.7.11.1]
- AKT3 (129652971): RAC serine/threonine-protein kinase [K04456; EC 2.7.11.1]
- CHUK (129636846): inhibitor of nuclear factor kappa-B kinase subunit alpha [K04467; EC 2.7.11.10]
- BCL2L1 (129625823): Bcl-2-like 1 (apoptosis regulator Bcl-X) [K04570]
- CDKN2B (129649917): cyclin-dependent kinase inhibitor 2B [K04685]
- XIAP (129639895): E3 ubiquitin-protein ligase XIAP [K04725; EC 2.3.2.27]
- NFKBIA (129634376): NF-kappa-B inhibitor alpha [K04734]
- RELA (129652322): transcription factor p65 [K04735]
- LAMC1 (129653332): laminin, gamma 1 [K05635]
- LAMB1 (129659147): laminin, beta 1 [K05636]
- LAMA2 (129620005): laminin, alpha 1/2 [K05637]
- LAMA1 (129636032): laminin, alpha 1/2 [K05637]
- FN1 (129646738): fibronectin 1 [K05717]
- ITGB1 (129625395): integrin beta 1 [K05719]
- 129637122: integrin beta 1 [K05719]
- PTK2 (129626528): focal adhesion kinase 1 [K05725; EC 2.7.10.2]
- COL4A2 (129624769): collagen type IV alpha [K06237]
- COL4A1 (129624770): collagen type IV alpha [K06237]
- COL4A6 (129639626): collagen type IV alpha [K06237]
- COL4A5 (129639629): collagen type IV alpha [K06237]
- COL4A4 (129646834): collagen type IV alpha [K06237]
- COL4A3 (129646838): collagen type IV alpha [K06237]
- LAMA5 (129625748): laminin, alpha 3/5 [K06240]
- LAMA4 (129619791): laminin, alpha 4 [K06241]
- LAMB2 (129635567): laminin, beta 2 [K06243]
- LAMB3 (129653426): laminin, beta 3 [K06244]
- LAMB4 (129658824): laminin, beta 4 [K06245]
- LAMC2 (129654057): laminin, gamma 2 [K06246]
- LAMC3 (129623661): laminin, gamma 3 [K06247]
- ITGA2B (129648908): integrin alpha 2B [K06476]
- ITGA2 (129633334): integrin alpha 2 [K06481]
- ITGA3 (129649128): integrin alpha 3 [K06482]
- ITGA6 (129646294): integrin alpha 6 [K06485]
- ITGAV (129646172): integrin alpha V [K06487]
- RB1 (129624350): retinoblastoma-associated protein [K06618]
- E2F3 (129645501): transcription factor E2F3 [K06620]
- CDKN1B (129645437): cyclin-dependent kinase inhibitor 1B [K06624]
- CDKN1A (129645971): cyclin-dependent kinase inhibitor 1A [K06625]
- CCNE2 (129627053): G1/S-specific cyclin-E1 [K06626]
- CCNE1 (129631541): G1/S-specific cyclin-E1 [K06626]
- IKBKB (129642972): inhibitor of nuclear factor kappa-B kinase subunit beta [K07209; EC 2.7.11.10]
- IKBKG (129639558): inhibitor of nuclear factor kappa-B kinase subunit gamma [K07210]
- RXRA (129623742): retinoid X receptor alpha [K08524]
- RXRG (129656575): retinoid X receptor gamma [K08526]
- E2F2 (129647066): transcription factor E2F2 [K09389]
- TRAF4 (129649560): TNF receptor-associated factor 4 [K09848]
- TRAF5 (129653405): TNF receptor-associated factor 5 [K09849]
- DDB2 (129627646): DNA damage-binding protein 2 [K10140]
- ZBTB17 (129653182): zinc finger and BTB domain-containing protein 17 [K10500]
- PTGS2 (129653372): prostaglandin-endoperoxide synthase 2 [K11987; EC 1.14.99.1]
- NOS2 (129651378): nitric-oxide synthase, inducible [K13241; EC 1.14.13.39]
- BAK1 (129646039): Bcl-2 homologous antagonist/killer [K14021]
- BIRC2 (129628094): baculoviral IAP repeat-containing protein 2/3 [K16060]
- BIRC3 (129628097): baculoviral IAP repeat-containing protein 2/3 [K16060]
- BIRC7 (129625200): baculoviral IAP repeat-containing protein 7/8 [K16061]
- E2F1 (129625855): transcription factor E2F1 [K17454]

This pathway is Small cell lung cancer - Bubalus kerabau (carabao).
KEGG pathway bke05222
Class: Human Diseases > Cancer: specific types

Lung cancer is a leading cause of cancer death among men and women in industrialized countries. Small cell lung carcinoma (SCLC) is a highly aggressive neoplasm, which accounts for approximately 25% of all lung cancer cases. Molecular mechanisms altered in SCLC include induced expression of oncogene, MYC, and loss of tumorsuppressor genes, such as p53, PTEN, RB, and FHIT. The overexpression of MYC proteins in SCLC is largely a result of gene amplification. Such overexpression leads to more rapid proliferation and loss of terminal differentiation. Mutation or deletion of p53 or PTEN can lead to more rapid proliferation and reduced apoptosis. The retinoblastoma gene RB1 encodes a nuclear phosphoprotein that helps to regulate cell-cycle progression. The fragile histidine triad gene FHIT encodes the enzyme diadenosine triphosphate hydrolase, which is thought to have an indirect role in proapoptosis and cell-cycle control.
